Hexose metabolism in Mesorhizobium amorphae CCNWGS0123

Class: Carbohydrate metabolism. Proteins placed by automatic annotation (unreviewed entries).

Member: aldose 1-epimerase (EC 5.1.3.3). Genes: MEA186_18972 (G6YCV9)
  alpha-D-glucose = beta-D-glucose [RHEA:10264]
